Cell cycle organisation > mitosis and meiosis > metaphase to anaphase transition > Anaphase-Promoting Complex/Cyclosome (APC/C)-dependent ubiquitination > APC/C E3 ubiquitin protein ligase complex > platform subcomplex
Arabidopsis thaliana, MapMan bin assignment (PLAZA 5.0)

Identifier: 13.3.3.1.1.1
Parent bin: Cell cycle organisation > mitosis and meiosis > metaphase to anaphase transition > Anaphase-Promoting Complex/Cyclosome (APC/C)-dependent ubiquitination > APC/C E3 ubiquitin protein ligase complex
Child terms with annotated genes: Cell cycle organisation > mitosis and meiosis > metaphase to anaphase transition > Anaphase-Promoting Complex/Cyclosome (APC/C)-dependent ubiquitination > APC/C E3 ubiquitin protein ligase complex > platform subcomplex > component APC1 (1); Cell cycle organisation > mitosis and meiosis > metaphase to anaphase transition > Anaphase-Promoting Complex/Cyclosome (APC/C)-dependent ubiquitination > APC/C E3 ubiquitin protein ligase complex > platform subcomplex > component APC4 (1); Cell cycle organisation > mitosis and meiosis > metaphase to anaphase transition > Anaphase-Promoting Complex/Cyclosome (APC/C)-dependent ubiquitination > APC/C E3 ubiquitin protein ligase complex > platform subcomplex > component APC5 (1)

Cell cycle organisation > mitosis and meiosis > metaphase to anaphase transition > Anaphase-Promoting Complex/Cyclosome (APC/C)-dependent ubiquitination > APC/C E3 ubiquitin protein ligase complex > platform subcomplex > component APC1 (1):
EMB2771

Cell cycle organisation > mitosis and meiosis > metaphase to anaphase transition > Anaphase-Promoting Complex/Cyclosome (APC/C)-dependent ubiquitination > APC/C E3 ubiquitin protein ligase complex > platform subcomplex > component APC4 (1):
- APC4 (Transducin/WD40 repeat-like superfamily protein)

Cell cycle organisation > mitosis and meiosis > metaphase to anaphase transition > Anaphase-Promoting Complex/Cyclosome (APC/C)-dependent ubiquitination > APC/C E3 ubiquitin protein ligase complex > platform subcomplex > component APC5 (1):
- AT1G06590 (anaphase-promoting complex subunit)
